# Fructose and mannose metabolism - Apis florea (little honeybee)
KEGG pathway aflr00051
Organism: Apis florea (little honeybee) (Eukaryotes > Animals > Insects > Hymenoptera)
Genes are placed on KEGG's reference pathway by orthology. The organism may not use every step.
Class: Metabolism > Carbohydrate metabolism

[GDP-Man biosynthesis, Man => GDP-Man (module M01015, complete in this genome)]
1. D-Mannose => D-Mannose 6-phosphate. ATP + D-Mannose <=> ADP + D-Mannose 6-phosphate (R01326, EC 2.7.1.1). Catalysed by hexokinase: Hex-A (100864724), 116413876.
2. D-Mannose 6-phosphate <=> D-Mannose 1-phosphate (R01818, EC 5.4.2.8). Catalysed by phosphomannomutase: Pmm2 (100868304).
3. D-Mannose 1-phosphate => GDP-mannose. GTP + D-Mannose 1-phosphate <=> Diphosphate + GDP-mannose (R00885, EC 2.7.7.13). Catalysed by mannose-1-phosphate guanylyltransferase: Gmppa (100864295), Gmppb (100864633).

[GDP-L-Fuc biosynthesis, GDP-Man => GDP-L-Fuc (module M01016, complete in this genome)]
1. GDP-mannose => GDP-4-dehydro-6-deoxy-D-mannose. GDP-mannose <=> GDP-4-dehydro-6-deoxy-D-mannose + H2O (R00888, EC 4.2.1.47). Catalysed by GDPmannose 4,6-dehydratase: Gmd (100871534).
2. GDP-4-dehydro-6-deoxy-D-mannose => GDP-L-fucose. GDP-L-fucose + NADP+ <=> GDP-4-dehydro-6-deoxy-D-mannose + NADPH + H+ (R05692, EC 1.1.1.271). Catalysed by GDP-L-fucose synthase: Gmer (100871161).

[Further reactions]
- D-Fructose 6-phosphate <=> D-Mannose 6-phosphate. D-Mannose 6-phosphate <=> D-Fructose 6-phosphate (R00772, EC 5.3.1.8). Catalysed by mannose-6-phosphate isomerase: Mpi (100864840).
- D-Fructose => D-Fructose 6-phosphate. ATP + D-Fructose <=> ADP + D-Fructose 6-phosphate (R00760, EC 2.7.1.1). Catalysed by hexokinase: Hex-A, 116413876.
- D-Fructose 6-phosphate => D-Fructose 1,6-bisphosphate. ATP + D-Fructose 6-phosphate <=> ADP + D-Fructose 1,6-bisphosphate (R00756, EC 2.7.1.11). Catalysed by 6-phosphofructokinase 1: Pfk (100869068).
- D-Fructose 1,6-bisphosphate => D-Fructose 6-phosphate. D-Fructose 1,6-bisphosphate + H2O <=> D-Fructose 6-phosphate + Orthophosphate (R00762, EC 3.1.3.11). Catalysed by fructose-1,6-bisphosphatase I: fbp (100869720).
- D-Fructose 1,6-bisphosphate <=> D-Glyceraldehyde 3-phosphate. D-Fructose 1,6-bisphosphate <=> Glycerone phosphate + D-Glyceraldehyde 3-phosphate (R01068, EC 4.1.2.13). Catalysed by fructose-bisphosphate aldolase, class I: 100867675, Ald1 (100871683).
- D-Glyceraldehyde 3-phosphate <=> Glycerone phosphate (R01015, EC 5.3.1.1). Catalysed by triosephosphate isomerase (TIM): Tpi (100865456).
- beta-D-Fructose 2,6-bisphosphate => D-Fructose 6-phosphate. beta-D-Fructose 2,6-bisphosphate + H2O <=> D-Fructose 6-phosphate + Orthophosphate (R00763, EC 3.1.3.46). Catalysed by 6-phosphofructo-2-kinase / fructose-2,6-biphosphatase 3: 100868001; 6-phosphofructo-2-kinase / fructose-2,6-biphosphatase 2: Pfrx (100863166).
- D-Fructose => D-Fructose 1-phosphate. ATP + D-Fructose <=> ADP + D-Fructose 1-phosphate (R00866, EC 2.7.1.3). Catalysed by ketohexokinase: 100864901.
- D-Fructose 1-phosphate <=> Glycerone phosphate + D-Glyceraldehyde (R02568, EC 4.1.2.13). Catalysed by fructose-bisphosphate aldolase, class I: 100867675, Ald1.
- D-Glyceraldehyde => D-Glyceraldehyde 3-phosphate. ATP + D-Glyceraldehyde <=> ADP + D-Glyceraldehyde 3-phosphate (R01059, EC 2.7.1.28). Catalysed by triose/dihydroxyacetone kinase / FAD-AMP lyase (cyclizing): LOC100866801 (100866801).
- beta-D-Fructose 2,6-bisphosphate => beta-D-Fructose 6-phosphate. beta-D-Fructose 2,6-bisphosphate + H2O <=> beta-D-Fructose 6-phosphate + Orthophosphate (R02731, EC 3.1.3.46). Catalysed by 6-phosphofructo-2-kinase / fructose-2,6-biphosphatase 3: 100868001.
- D-Sorbitol <=> D-Fructose. D-Sorbitol + NAD+ <=> D-Fructose + NADH + H+ (R00875, EC 1.1.1.14). Catalysed by L-iditol 2-dehydrogenase: 100871181.
- D-Sorbitol <=> alpha-D-Glucose. D-Sorbitol + NADP+ <=> alpha-D-Glucose + NADPH + H+ (R01787, EC 1.1.1.21). Catalysed by aldehyde reductase: 100871037, 100871157.
- L-Fuconate => 2-Dehydro-3-deoxy-L-fuconate. L-Fuconate <=> 2-Dehydro-3-deoxy-L-fuconate + H2O (R03688, EC 4.2.1.68). Catalysed by L-fuconate dehydratase: 100865014.

[Modules complete in this genome]
- GDP-L-Fuc biosynthesis, GDP-Man => GDP-L-Fuc (M01016)
- GDP-Man biosynthesis, Man => GDP-Man (M01015)
- GDP-Man biosynthesis, Fru-6P => GDP-Man (M01000)
